One subsystem of EMBL GEMs Methyloprofundus sedimenti WF1, a genome-scale metabolic model of Methyloprofundus sedimenti WF1: 35 reactions and 25 genes.
The model file names no subsystems; reactions are grouped by the subsystem or pathway that their identifiers have in BiGG, VMH, KEGG or MetaCyc, so a group may be only a fragment of its pathway.

1. Arsenate reductase, EC 1.20.4.1
   Arsenate + 2 Reduced glutathione -> Arsenite + Oxidized glutathione + H2O  (cytosol)
   Genes: WP_080521850.1

2. Calcium / sodium antiporter (1:1)
   Calcium [cytosol] + Sodium [periplasm] <-> Sodium [cytosol] + Calcium [periplasm]
   Genes: WP_080521735.1

3. Chloride transport out via proton antiport (2:1) (periplasm)
   H+ [cytosol] + 2 Chloride [periplasm] -> 2 Chloride [cytosol] + H+ [periplasm]
   Genes: WP_080521380.1

4. Cuprous Oxidase (Cu+1), EC 1.16.3
   4 Cu+ + 4 H+ + O2 -> 4 Cu2+ + 2 H2O  (periplasm)
   Genes: WP_080522554.1

5. Copper transport in via permease (no H+)
   Cu2+ [periplasm] -> Cu2+ [cytosol]
   Genes: WP_080522347.1

6. Enterochelin Esterase, EC 3.1.1
   Enterochelin + 3 H2O -> 3 2,3-dihydroxybenzoylserine + 3 H+  (cytosol)

7. Iron (II) transport via ABC system (periplasm)
   ATP [cytosol] + H2O [cytosol] + Fe2+ [periplasm] -> ADP [cytosol] + Fe2+ [cytosol] + H+ [cytosol] + Phosphate [cytosol]
   Genes: WP_080522074.1 or WP_080522627.1

8. Iron (+2) transport in via permease (no H+)
   Fe2+ [periplasm] -> Fe2+ [cytosol]
   Genes: WP_080522347.1

9. Ferroxidase, EC 1.16.3.1
   4 Fe2+ + 4 H+ + O2 -> 4 Fe3+ + 2 H2O  (periplasm)
   Genes: WP_080522554.1

10. Magnesium (Mg+2) ABC transporter (ubtake, periplasm), EC 3.6.3.2
   ATP [cytosol] + H2O [cytosol] + Magnesium [periplasm] -> ADP [cytosol] + H+ [cytosol] + Magnesium [cytosol] + Phosphate [cytosol]
   Genes: WP_080522669.1

11. Molybdate transport via ABC system (periplasm), EC 3.6.3.29
   ATP [cytosol] + H2O [cytosol] + Molybdate [periplasm] -> ADP [cytosol] + H+ [cytosol] + Molybdate [cytosol] + Phosphate [cytosol]
   Genes: (WP_080521188.1 and WP_080521189.1 and WP_080523726.1) or (WP_080521189.1 and WP_080523724.1 and WP_080523726.1)

12. Nitrious oxide transport (diffusion)
   Nitrous oxide [periplasm] <-> Nitrous oxide [cytosol]
   Genes: none (spontaneous)

13. Sodium transport out via proton antiport (cytoplasm to periplasm)
   Sodium [cytosol] + H+ [periplasm] -> H+ [cytosol] + Sodium [periplasm]
   Genes: WP_080523808.1 or WP_080524108.1

14. Ammonia reversible transport (periplasm)
   Ammonium [periplasm] <-> Ammonium [cytosol]
   Genes: WP_080523118.1 (can also be spontaneous)

15. NO transport (diffusion)
   Nitric oxide [periplasm] <-> Nitric oxide [cytosol]
   Genes: none (spontaneous)

16. O2 transport via diffusion (periplasm)
   O2 [periplasm] <-> O2 [cytosol]
   Genes: none (spontaneous)

17. Phosphate transport via ABC system (uptake, periplasm), EC 3.6.3.27
   ATP [cytosol] + H2O [cytosol] + Phosphate [periplasm] -> ADP [cytosol] + H+ [cytosol] + 2 Phosphate [cytosol]
   Genes: WP_080521456.1 and WP_080521457.1 and WP_080521458.1 and WP_080521459.1

18. Salmochelin S4 Fe III transport via ABC system periplasm
   ATP [cytosol] + H2O [cytosol] + Salmochelin-S4-Fe-III [periplasm] -> ADP [cytosol] + H+ [cytosol] + Phosphate [cytosol] + Salmochelin-S4-Fe-III [cytosol]

19. Salmochelin S4 Fe III reduction Fe III unloading
   Reduced riboflavin + 2 Salmochelin-S4-Fe-III -> 2 Fe2+ + 2 H+ + Riboflavin + 2 Salmochelin-S4  (cytosol)

20. Salmochelin S4 transport secretion periplasm
   H+ [periplasm] + Salmochelin-S4 [periplasm] -> H+ [cytosol] + Salmochelin-S4 [extracellular space]

21. Sulfate transport via ABC system (periplasm), EC 3.6.3.25
   ATP [cytosol] + H2O [cytosol] + Sulfate [periplasm] -> ADP [cytosol] + H+ [cytosol] + Phosphate [cytosol] + Sulfate [cytosol]
   Genes: (WP_080521188.1 and WP_080521189.1 and WP_080523726.1) or (WP_080521189.1 and WP_080523724.1 and WP_080523726.1)

22. Cadmium (Cd+2) transport out via proton antiport (periplasm)
   Cadmium [cytosol] + H+ [periplasm] -> H+ [cytosol] + Cadmium [periplasm]
   Genes: WP_080523908.1

23. Cadmium (+2) transport in via permease (no H+)
   Cadmium [periplasm] -> Cadmium [cytosol]
   Genes: WP_080522347.1

24. Cobalt (Co+2) transport out via proton antiport (periplasm)
   Co2+ [cytosol] + H+ [periplasm] -> H+ [cytosol] + Co2+ [periplasm]
   Genes: WP_080523908.1

25. Cobalt transport in via permease (no H+)
   Co2+ [periplasm] -> Co2+ [cytosol]
   Genes: WP_080522347.1

26. Potassium transport in via proton symport (periplasm)
   H+ [periplasm] + Potassium [periplasm] -> H+ [cytosol] + Potassium [cytosol]
   Genes: WP_080521197.1 or WP_080522376.1 or (WP_080521196.1 and WP_080521197.1)

27. Potassium transport out via proton antiport (periplasm)
   Potassium [cytosol] + H+ [periplasm] -> H+ [cytosol] + Potassium [periplasm]
   Genes: WP_080521690.1 or WP_080523808.1

28. Manganese (Mn+2) transport out via proton antiport (periplasm)
   Mn2+ [cytosol] + H+ [periplasm] -> H+ [cytosol] + Mn2+ [periplasm]
   Genes: WP_080523908.1

29. Manganese transport in via permease (no H+)
   Mn2+ [periplasm] -> Mn2+ [cytosol]
   Genes: WP_080522347.1

30. Nickle (Ni+2) transport out via proton antiport (periplasm)
   Nickel [cytosol] + H+ [periplasm] -> H+ [cytosol] + Nickel [periplasm]
   Genes: WP_080523908.1

31. Nickel (+2) transport in via permease (no H+)
   Nickel [periplasm] -> Nickel [cytosol]

32. Nitrite transport in via proton symport, reversible (periplasm)
   H+ [periplasm] + Nitrite [periplasm] <-> H+ [cytosol] + Nitrite [cytosol]
   Genes: WP_080523943.1

33. Nitrate transport in via nitrite antiport (periplasm)
   Nitrite [cytosol] + Nitrate [periplasm] -> Nitrate [cytosol] + Nitrite [periplasm]
   Genes: WP_080523943.1

34. Zinc (Zn+2) transport out via proton antiport (periplasm)
   Zinc [cytosol] + H+ [periplasm] -> H+ [cytosol] + Zinc [periplasm]
   Genes: WP_080523908.1

35. Zinc transport in via permease (no H+)
   Zinc [periplasm] -> Zinc [cytosol]
   Genes: WP_080522347.1

Subsystem: Inorganic Ion Transport and Metabolism